Organism: Beta vulgaris
Source: MapMan bin assignment (PLAZA 5.0)

Cysteine desulfurase (1):
EL10Ac6g14948

Scaffold protein (1):
EL10Ac5g10739

Frataxin (2):
EL10Ac5g12980, EL10Ac2g02755

Factor (1):
EL10Ac2g03100

Adrenodoxin (2):
EL10Ac4g09817, EL10Ac7g16455

Adrenodoxin oxidoreductase (1):
EL10Ac8g18435

MapMan bin: Coenzyme metabolism > iron-sulfur cluster assembly machinery > mitochondrial ISC system > assembly phase
Identifier: 7.11.2.1
Parent bin: Coenzyme metabolism > iron-sulfur cluster assembly machinery > mitochondrial ISC system
Child terms with annotated genes: Coenzyme metabolism > iron-sulfur cluster assembly machinery > mitochondrial ISC system > assembly phase > cysteine desulfurase (NFS1) (1); Coenzyme metabolism > iron-sulfur cluster assembly machinery > mitochondrial ISC system > assembly phase > scaffold protein (ISU) (1); Coenzyme metabolism > iron-sulfur cluster assembly machinery > mitochondrial ISC system > assembly phase > frataxin (2); Coenzyme metabolism > iron-sulfur cluster assembly machinery > mitochondrial ISC system > assembly phase > assembly factor (ISD11) (1); Coenzyme metabolism > iron-sulfur cluster assembly machinery > mitochondrial ISC system > assembly phase > adrenodoxin (2); Coenzyme metabolism > iron-sulfur cluster assembly machinery > mitochondrial ISC system > assembly phase > adrenodoxin oxidoreductase (1)
